Organism: Brassica juncea

Inferred computationally, by protein orthology, from the curated rice pathway; names of forms and residue numbers follow that pathway's proteins.

Steps in order:

1. GA53+O2+alpha-ketoglutarate->GA44+CO2+succinate
Reaction: GA53 + O2 + 2OG -> GA44 + CO2 + SUCCA
Location: cytosol
Catalyst: gibberellin 20-oxidase, gibberellin 2-beta-dioxygenase activity (EC 1.14.11.13)
Where:
  GA53 = gibberellin A53
  2OG = 2-oxoglutarate(2-)
  GA44 = gibberellin A44
  SUCCA = succinate(2-)
  gibberellin 20-oxidase = any of BjuB05g49470S, Homologues of oxidoreductase (LOC_OS01G09300.1)
  Homologues of oxidoreductase (LOC_OS01G09300.1) = any of BjuA06g19460S, BjuA05g20490S, BjuA08g02110S, BjuB03g30160S, BjuB06g35630S, BjuB05g18540S, BjuB05g17710S, BjuA01g21810S
Next: step 2

2. GA44+alpha-ketoglutarate+O2->GA19+succinate+CO2
Reaction: GA44 + O2 + 2OG -> GA19 + CO2 + SUCCA
Location: cytosol
Catalyst: gibberellin 20-oxidase, gibberellin 2-beta-dioxygenase activity (EC 1.14.11.13)
Where:
  GA19 = gibberellin A19
Next: step 4, step 3

3. GA19+O2+alpha-ketoglutarate->GA20+CO2+succinate
Reaction: GA19 + O2 + 2OG -> GA20 + CO2 + SUCCA
Location: cytosol
Where:
  GA20 = gibberellin A20

4. GA19+O2+alpha-ketoglutarate->GA17+succinate+CO2
Reaction: GA19 + O2 + 2OG -> GA17 + CO2 + SUCCA
Location: cytosol
Catalyst: gibberellin 20-oxidase, gibberellin 2-beta-dioxygenase activity (EC 1.14.11.13)
Where:
  GA17 = gibberellin A17

Genes (9): BjuA01g21810S, BjuA05g20490S, BjuA06g19460S, BjuA08g02110S, BjuB03g30160S, BjuB05g17710S, BjuB05g18540S, BjuB05g49470S, BjuB06g35630S

Pathway: Gibberellin biosynthesis III (early C-13 hydroxylation)
Plant Reactome R-BJU-1119294; GO: gibberellin biosynthetic process (GO:0009686)

Parent pathway: Hormone signaling, transport, and metabolism